2341083.3 (emmamglass/ProbioticsAndWomensHealth): Steroid hormone biosynthesis
Organism: Mycobacterium innocens
17 reactions and 15 genes.
The model file names no subsystems; reactions are grouped by the subsystem or pathway that their identifiers have in BiGG, VMH, KEGG or MetaCyc, so a group may be only a fragment of its pathway.
Identifiers like mkn:MKAN_08100 are KEGG genes, often of other species, which seem to stand in for this genome's matching genes.

1. 11-Deoxycortisol delta5-delat4-isomerase, EC 1.1.1.145, 5.3.3.1
   Cortodoxone + NADH + H+ <=> NAD + 17alpha,21-Dihydroxypregnenolone  (cytosol)
   Genes: mkn:MKAN_08100 or msa:Mycsm_05758 or mkn:MKAN_11300 or mmi:MMAR_5010 or hne:HNE_1461

2. 3Beta-Hydroxyandrost-5-En-17-One:Nad+ 3-Oxidoreductase/Delta5-Delta-4 Isomerase, EC 1.1.1.145, 5.3.3.1
   DHA + NAD <=> Androstenedione + NADH + H+  (cytosol)
   Genes: mkn:MKAN_08100 or msa:Mycsm_05758 or mkn:MKAN_11300 or mmi:MMAR_5010 or hne:HNE_1461

3. Testosterone delta5-delat4-isomerase, EC 1.1.1.145, 5.3.3.1
   Testosterone + NADH + H+ <=> Androstenediol + NAD  (cytosol)
   Genes: mkn:MKAN_08100 or msa:Mycsm_05758 or mkn:MKAN_11300 or mmi:MMAR_5010 or hne:HNE_1461

4. 16alpha-Hydroxyandrost-4-ene-3,17-dione delta5-delat4-isomerase, EC 1.1.1.145, 5.3.3.1
   4-Androsten-16alpha-ol-3,17-dione + NADH + H+ <=> 16alpha-Hydroxydehydroepiandrosterone + NAD  (cytosol)
   Genes: mkn:MKAN_08100 or msa:Mycsm_05758 or mkn:MKAN_11300 or mmi:MMAR_5010 or hne:HNE_1461

5. Pregnenolone:NAD+ 3-oxidoreductase, EC 1.1.1.145, 5.3.3.1
   Pregnenolone + NAD <=> Progesterone + NADH + H+  (cytosol)
   Genes: mkn:MKAN_08100 or msa:Mycsm_05758 or mkn:MKAN_11300 or mmi:MMAR_5010 or hne:HNE_1461

6. 5alpha-pregnane-3,20-dione:NADP+ 5-oxidoreductase, EC 1.3.1.22, 1.3.1.30
   5alpha-Pregnane-3,20-dione + NADP <=> NADPH + H+ + Progesterone  (cytosol)
   Genes: lla:L176238

7. Cortisol delta5-delat4-isomerase, EC 1.1.1.145, 5.3.3.1
   Cortisol + NADH + H+ <=> 11beta,17alpha,21-Trihydroxypregnenolone + NAD  (cytosol)
   Genes: mkn:MKAN_08100 or msa:Mycsm_05758 or mkn:MKAN_11300 or mmi:MMAR_5010 or hne:HNE_1461

8. 21-Hydroxypregnenolone:NAD+ 3-oxidoreductase, EC 1.1.1.145, 5.3.3.1
   21-Hydroxypregnenolone + NAD <=> DOC + NADH + H+  (cytosol)
   Genes: mkn:MKAN_08100 or msa:Mycsm_05758 or mkn:MKAN_11300 or mmi:MMAR_5010 or hne:HNE_1461

9. 5alpha-Dihydrodeoxycorticosterone:NADP+ 5-oxidoreductase, EC 1.3.1.30
   NADPH + H+ + DOC <=> Allopregnane-21-ol-3,20-dione + NADP  (cytosol)
   Genes: lla:L176238

10. 17alpha-Hydroxypregnenolone:NAD+ 3-oxidoreductase, EC 1.1.1.145, 5.3.3.1
   17alpha-Hydroxypregnenolone + NAD <=> 17alpha-Hydroxyprogesterone + NADH + H+  (cytosol)
   Genes: mkn:MKAN_08100 or msa:Mycsm_05758 or mkn:MKAN_11300 or mmi:MMAR_5010 or hne:HNE_1461

11. Cortol:NAD+ oxidoreductase, EC 1.1.1.53
   Cortol + NAD <=> Urocortisol + NADH + H+  (cytosol)
   Genes: mkn:MKAN_28930 or sch:Sphch_3501 or thu:AC731_008520 or mkn:MKAN_00800 or paut:Pdca_02650 or nsl:BOX37_14000

12. Cortolone:NAD+ oxidoreductase, EC 1.1.1.53
   Cortolone + NAD <=> Urocortisone + NADH + H+  (cytosol)
   Genes: mkn:MKAN_28930 or sch:Sphch_3501 or thu:AC731_008520 or mkn:MKAN_00800 or paut:Pdca_02650 or nsl:BOX37_14000

13. 3Alpha,20Alpha,21-Trihydroxy-5Beta-Pregnane-11-One:Nad+ Oxidoreductase, EC 1.1.1.53
   3alpha,20alpha,21-Trihydroxy-5beta-pregnane-11-one + NAD <=> 5beta-Pregnane-3alpha,21-diol-11,20-dione + NADH + H+  (cytosol)
   Genes: mkn:MKAN_28930 or sch:Sphch_3501 or thu:AC731_008520 or mkn:MKAN_00800 or paut:Pdca_02650 or nsl:BOX37_14000

14. Pregnanediol:NAD+ oxidoreductase, EC 1.1.1.53
   Diol + NAD <=> 3alpha-Hydroxy-5beta-pregnane-20-one + NADH + H+  (cytosol)
   Genes: mkn:MKAN_28930 or sch:Sphch_3501 or thu:AC731_008520 or mkn:MKAN_00800 or paut:Pdca_02650 or nsl:BOX37_14000

15. Estrone 3-sulfate sulfohydrolase, EC 3.1.6.1, 3.1.6.2
   Estrone 3-sulfate + H2O => Estrone + Sulfate + H+  (cytosol)
   Genes: hrr:HZS55_14630 or vir:X953_15095

16. rxn03260, EC 2.1.1.6
   2-OH-Estradiol + S-Adenosyl-L-methionine <=> 2-Methoxyestradiol-17beta + S-Adenosyl-homocysteine + H+  (cytosol)
   Genes: mhad:B586_12305

17. S-Adenosyl-L-Methionine:2-Hydroxyestrone O-Methyltransferase, EC 2.1.1.6
   2-Hydroxyestrone + S-Adenosyl-L-methionine <=> 2-Methoxyestrone + S-Adenosyl-homocysteine + H+  (cytosol)
   Genes: mhad:B586_12305

Genes: mkn:MKAN_08100, msa:Mycsm_05758, mkn:MKAN_11300, mmi:MMAR_5010, hne:HNE_1461, mkn:MKAN_28930, sch:Sphch_3501, thu:AC731_008520, mkn:MKAN_00800, paut:Pdca_02650, nsl:BOX37_14000, hrr:HZS55_14630, vir:X953_15095, lla:L176238, mhad:B586_12305